Dimethylallyl diphosphate biosynthesis in Litomosoides sigmodontis

Class: Isoprenoid biosynthesis. Proteins placed by automatic annotation (unreviewed entries).

Sub-pathway: dimethylallyl diphosphate from isopentenyl diphosphate
Step 1 of 1: isopentenyl-diphosphate Delta-isomerase (EC 5.3.3.2). Genes: NLS_LOCUS2813 (A0A3P6T711)
  isopentenyl diphosphate = dimethylallyl diphosphate [RHEA:23284]
